One subsystem of EMBL GEMs Trueperella bernardiae LCDC 89 0504, a genome-scale metabolic model of Trueperella bernardiae LCDC 89 0504: 10 reactions and 10 genes.
The model file names no subsystems; reactions are grouped by the subsystem or pathway that their identifiers have in BiGG, VMH, KEGG or MetaCyc, so a group may be only a fragment of its pathway.

reaction | equation | compartment | EC | gene rule | PMID
2-dehydro-3-deoxy-phosphogluconate aldolase | 2-Dehydro-3-deoxy-D-gluconate 6-phosphate -> Glyceraldehyde 3-phosphate + Pyruvate | cytosol | 4.1.2.55 | WP_062612761.1 | -
Transaldolase | Glyceraldehyde 3-phosphate + Sedoheptulose 7-phosphate <-> D-Erythrose 4-phosphate + D-Fructose 6-phosphate | cytosol | 2.2.1.2 | WP_062612505.1 | -
Sedoheptulose 1,7-bisphosphate D-glyceraldehyde-3-phosphate-lyase | Sedoheptulose 1,7-bisphosphate <-> Dihydroxyacetone phosphate + D-Erythrose 4-phosphate | cytosol | 4.1.2.13 | - | -
Transketolase | D-Erythrose 4-phosphate + D-Xylulose 5-phosphate <-> D-Fructose 6-phosphate + Glyceraldehyde 3-phosphate | cytosol | 2.2.1.1 | WP_062612503.1 | -
Transketolase | Alpha-D-Ribose 5-phosphate + D-Xylulose 5-phosphate <-> Glyceraldehyde 3-phosphate + Sedoheptulose 7-phosphate | cytosol | 2.2.1.1 | WP_062612503.1 | -
Phosphofructokinase (s7p) | ATP + Sedoheptulose 7-phosphate -> ADP + H+ + Sedoheptulose 1,7-bisphosphate | cytosol | 2.7.1.11 | WP_062612493.1 or WP_082661207.1 | -
Glucose 6-phosphate dehydrogenase | D-Glucose 6-phosphate + NADP+ <-> 6-phospho-D-glucono-1,5-lactone + H+ + NADPH | cytosol | 1.1.1.49 | zwf | -
Phosphogluconate dehydrogenase | 6-Phospho-D-gluconate + NADP+ -> CO2 + NADPH + D-Ribulose 5-phosphate | cytosol | 1.1.1.44 | WP_062614182.1 | -
Ribulose 5-phosphate 3-epimerase | D-Ribulose 5-phosphate <-> D-Xylulose 5-phosphate | cytosol | 5.1.3.1 | rpe | -
Ribose-5-phosphate isomerase | Alpha-D-Ribose 5-phosphate <-> D-Ribulose 5-phosphate | cytosol | 5.3.1.6 | QPC17_RS07510 or QPC17_RS06220 | -

Genes: WP_062612761.1, zwf, WP_062614182.1, WP_062612493.1, WP_082661207.1, rpe, QPC17_RS07510, QPC17_RS06220, WP_062612505.1, WP_062612503.1

Subsystem: Pentose phosphate pathway